Glycerolipid metabolism in Thryothorus ludovicianus

Class: Lipid metabolism. Proteins placed by automatic annotation (unreviewed entries).

Member: diacylglycerol kinase (ATP) (EC 2.7.1.107). Genes: Dgkh (THRLUD_R08018, A0A7K7Y3D0), Dgkd (THRLUD_R09101, A0A7K7YYC3)
  a 1,2-diacyl-sn-glycerol + ATP = a 1,2-diacyl-sn-glycero-3-phosphate + ADP + H(+) [RHEA:10272]
  1,2-di-(9Z-octadecenoyl)-sn-glycerol + ATP = 1,2-di-(9Z-octadecenoyl)-sn-glycero-3-phosphate + ADP + H(+) [RHEA:40327]
Member: diacylglycerol kinase (ATP) (EC 2.7.1.107). Genes: Dgki (THRLUD_R13822, A0A7K7YXF6)
  a 1,2-diacyl-sn-glycerol + ATP = a 1,2-diacyl-sn-glycero-3-phosphate + ADP + H(+) [RHEA:10272]
  1,2-di-(9Z-octadecenoyl)-sn-glycerol + ATP = 1,2-di-(9Z-octadecenoyl)-sn-glycero-3-phosphate + ADP + H(+) [RHEA:40327]
  1-octadecanoyl-2-(5Z,8Z,11Z,14Z-eicosatetraenoyl)-sn-glycerol + ATP = 1-octadecanoyl-2-(5Z,8Z,11Z,14Z-eicosatetraenoyl)-sn-glycero-3-phosphate + ADP + H(+) [RHEA:40323]
Member: diacylglycerol kinase (ATP) (EC 2.7.1.107); alkylglycerol kinase (EC 2.7.1.93). Genes: Dgkq (THRLUD_R10044, A0A7K7Z5S6)
  a 1,2-diacyl-sn-glycerol + ATP = a 1,2-diacyl-sn-glycero-3-phosphate + ADP + H(+) [RHEA:10272]
  1,2-di-(9Z-octadecenoyl)-sn-glycerol + ATP = 1,2-di-(9Z-octadecenoyl)-sn-glycero-3-phosphate + ADP + H(+) [RHEA:40327]
  1-octadecanoyl-2-(5Z,8Z,11Z,14Z-eicosatetraenoyl)-sn-glycerol + ATP = 1-octadecanoyl-2-(5Z,8Z,11Z,14Z-eicosatetraenoyl)-sn-glycero-3-phosphate + ADP + H(+) [RHEA:40323]
  1-O-hexadecyl-sn-glycerol + ATP = 1-O-hexadecyl-sn-glycero-3-phosphate + ADP + H(+) [RHEA:41672]
  1-O-hexadecyl-2-acetyl-sn-glycerol + ATP = 1-O-hexadecyl-2-acetyl-sn-glycero-3-phosphate + ADP + H(+) [RHEA:41676]
  1-O-alkyl-2-acyl-sn-glycerol + ATP = 1-O-alkyl-2-acyl-sn-glycero-3-phosphate + ADP + H(+) [RHEA:44072]
  a 1-O-alkyl-sn-glycerol + ATP = a 1-O-alkyl-sn-glycero-3-phosphate + ADP + H(+) [RHEA:16937]
Member: diacylglycerol kinase (ATP) (EC 2.7.1.107). Genes: Dgkb_0 (THRLUD_R01347, A0A7K7Y774), Dgkb_1 (THRLUD_R03262, A0A7K7YDQ4)
  a 1,2-diacyl-sn-glycerol + ATP = a 1,2-diacyl-sn-glycero-3-phosphate + ADP + H(+) [RHEA:10272]
  1,2-di-(9Z-octadecenoyl)-sn-glycerol + ATP = 1,2-di-(9Z-octadecenoyl)-sn-glycero-3-phosphate + ADP + H(+) [RHEA:40327]
  1-octadecanoyl-2-(5Z,8Z,11Z,14Z-eicosatetraenoyl)-sn-glycerol + ATP = 1-octadecanoyl-2-(5Z,8Z,11Z,14Z-eicosatetraenoyl)-sn-glycero-3-phosphate + ADP + H(+) [RHEA:40323]
  1,2-didecanoyl-sn-glycerol + ATP = 1,2-didecanoyl-sn-glycero-3-phosphate + ADP + H(+) [RHEA:43428]
Member: diacylglycerol kinase (ATP) (EC 2.7.1.107); alkylglycerol kinase (EC 2.7.1.93). Genes: Dgkz (THRLUD_R06916, A0A7K7YL77)
  a 1,2-diacyl-sn-glycerol + ATP = a 1,2-diacyl-sn-glycero-3-phosphate + ADP + H(+) [RHEA:10272]
  1,2-di-(9Z-octadecenoyl)-sn-glycerol + ATP = 1,2-di-(9Z-octadecenoyl)-sn-glycero-3-phosphate + ADP + H(+) [RHEA:40327]
  1-octadecanoyl-2-(5Z,8Z,11Z,14Z-eicosatetraenoyl)-sn-glycerol + ATP = 1-octadecanoyl-2-(5Z,8Z,11Z,14Z-eicosatetraenoyl)-sn-glycero-3-phosphate + ADP + H(+) [RHEA:40323]
  1,2-didecanoyl-sn-glycerol + ATP = 1,2-didecanoyl-sn-glycero-3-phosphate + ADP + H(+) [RHEA:43428]
  1-O-hexadecyl-2-acetyl-sn-glycerol + ATP = 1-O-hexadecyl-2-acetyl-sn-glycero-3-phosphate + ADP + H(+) [RHEA:41676]
  1-O-alkyl-2-acyl-sn-glycerol + ATP = 1-O-alkyl-2-acyl-sn-glycero-3-phosphate + ADP + H(+) [RHEA:44072]
  1-O-hexadecyl-sn-glycerol + ATP = 1-O-hexadecyl-sn-glycero-3-phosphate + ADP + H(+) [RHEA:41672]
  a 1-O-alkyl-sn-glycerol + ATP = a 1-O-alkyl-sn-glycero-3-phosphate + ADP + H(+) [RHEA:16937]
  1-O-hexadecyl-2-(9Z-octadecenoyl)-sn-glycerol + ATP = 1-O-hexadecyl-2-(9Z-octadecenoyl)-sn-glycero-3-phosphate + ADP + H(+) [RHEA:40407]
  1-O-hexadecyl-2-(5Z,8Z,11Z,14Z-eicosatetraenoyl)-sn-glycerol + ATP = 1-O-hexadecyl-2-(5Z,8Z,11Z,14Z-eicosatetraenoyl)-sn-glycero-3-phosphate + ADP + H(+) [RHEA:40403]
  1-hexadecanoyl-2-(9Z-octadecenoyl)-sn-glycerol + ATP = 1-hexadecanoyl-2-(9Z-octadecenoyl)-sn-glycero-3-phosphate + ADP + H(+) [RHEA:43416]
  1,2-di-(5Z,8Z,11Z,14Z)-eicosatetraenoyl-sn-glycerol + ATP = 1,2-di-(5Z,8Z,11Z,14Z)-eicosatetraenoyl-sn-glycero-3-phosphate + ADP + H(+) [RHEA:40351]
  1-hexadecanoyl-2-(5Z,8Z,11Z,14Z-eicosatetraenoyl)-sn-glycerol + ATP = 1-hexadecanoyl-2-(5Z,8Z,11Z,14Z-eicosatetraenoyl)-sn-glycero-3-phosphate + ADP + H(+) [RHEA:40335]
  1-eicosanoyl-2-(5Z,8Z,11Z,14Z)-eicosatetraenoyl-sn-glycerol + ATP = 1-eicosanoyl-2-(5Z,8Z,11Z,14Z)-eicosatetraenoyl-sn-glycero-3-phosphate + ADP + H(+) [RHEA:40331]
  1-(9Z-octadecenoyl)-2-hexadecanoyl-sn-glycerol + ATP = 1-(9Z)-octadecenoyl-2-hexadecanoyl-sn-glycero-3-phosphate + ADP + H(+) [RHEA:43420]
  1,2-ditetradecanoyl-sn-glycerol + ATP = 1,2-ditetradecanoyl-sn-glycero-3-phosphate + ADP + H(+) [RHEA:43444]
  1-octadecanoyl-2-(9Z-octadecenoyl)-sn-glycerol + ATP = 1-octadecanoyl-2-(9Z-octadecenoyl)-sn-glycero-3-phosphate + ADP + H(+) [RHEA:43424]
  1-octadecanoyl-2-(4Z,7Z,10Z,13Z,16Z,19Z-docosahexaenoyl)-sn-glycerol + ATP = 1-octadecanoyl-2-(4Z,7Z,10Z,13Z,16Z,19Z-docosahexaenoyl)-sn-glycero-3-phosphate + ADP + H(+) [RHEA:40359]
Member: diacylglycerol kinase (ATP) (EC 2.7.1.107). Genes: Dgke (THRLUD_R02011, A0A7K7Z0A1)
  a 1,2-diacyl-sn-glycerol + ATP = a 1,2-diacyl-sn-glycero-3-phosphate + ADP + H(+) [RHEA:10272]
  1,2-di-(9Z-octadecenoyl)-sn-glycerol + ATP = 1,2-di-(9Z-octadecenoyl)-sn-glycero-3-phosphate + ADP + H(+) [RHEA:40327]
  1-octadecanoyl-2-(9Z,12Z)-octadecadienoyl-sn-glycerol + ATP = 1-octadecanoyl-2-(9Z,12Z-octadecadienoyl)-sn-glycero-3-phosphate + ADP + H(+) [RHEA:40339]
  1-eicosanoyl-2-(5Z,8Z,11Z,14Z)-eicosatetraenoyl-sn-glycerol + ATP = 1-eicosanoyl-2-(5Z,8Z,11Z,14Z)-eicosatetraenoyl-sn-glycero-3-phosphate + ADP + H(+) [RHEA:40331]
  1,2-di-(5Z,8Z,11Z,14Z)-eicosatetraenoyl-sn-glycerol + ATP = 1,2-di-(5Z,8Z,11Z,14Z)-eicosatetraenoyl-sn-glycero-3-phosphate + ADP + H(+) [RHEA:40351]
  1-hexadecanoyl-2-(5Z,8Z,11Z,14Z-eicosatetraenoyl)-sn-glycerol + ATP = 1-hexadecanoyl-2-(5Z,8Z,11Z,14Z-eicosatetraenoyl)-sn-glycero-3-phosphate + ADP + H(+) [RHEA:40335]
  1,2-di-(9Z,12Z-octadecadienoyl)-sn-glycerol + ATP = 1,2-di-(9Z,12Z-octadecadienoyl)-sn-glycero-3-phosphate + ADP + H(+) [RHEA:40355]
Member: diacylglycerol kinase (ATP) (EC 2.7.1.107); acylglycerol kinase (EC 2.7.1.94); ceramide kinase (EC 2.7.1.138). Genes: Agk (THRLUD_R13592, A0A7K7YNP4)
  1,2-di-(9Z-octadecenoyl)-sn-glycerol + ATP = 1,2-di-(9Z-octadecenoyl)-sn-glycero-3-phosphate + ADP + H(+) [RHEA:40327]
  a 1,2-diacyl-sn-glycerol + ATP = a 1,2-diacyl-sn-glycero-3-phosphate + ADP + H(+) [RHEA:10272]
  a monoacylglycerol + ATP = a monoacyl-sn-glycero-3-phosphate + ADP + H(+) [RHEA:19293]
  1-(9Z-octadecenoyl)-sn-glycerol + ATP = 1-(9Z-octadecenoyl)-sn-glycero-3-phosphate + ADP + H(+) [RHEA:41079]
  a 1-acyl-sn-glycerol + ATP = a 1-acyl-sn-glycero-3-phosphate + ADP + H(+) [RHEA:33747]
  1-(5Z,8Z,11Z,14Z-eicosatetraenoyl)-sn-glycerol + ATP = 1-(5Z,8Z,11Z,14Z-eicosatetraenoyl)-sn-glycero-3-phosphate + ADP + H(+) [RHEA:43328]
  an N-acylsphing-4-enine + ATP = an N-acylsphing-4-enine 1-phosphate + ADP + H(+) [RHEA:17929]
  a 2-acylglycerol + ATP = a 2-acyl-sn-glycerol 3-phosphate + ADP + H(+) [RHEA:39847]
  1-hexadecanoyl-sn-glycerol + ATP = 1-hexadecanoyl-sn-glycero-3-phosphate + ADP + H(+) [RHEA:43308]
  N-(hexanoyl)sphing-4-enine + ATP = N-hexanoylsphing-4-enine 1-phosphate + ADP + H(+) [RHEA:43312]
  2-(5Z,8Z,11Z,14Z-eicosatetraenoyl)-glycerol + ATP = 2-(5Z,8Z,11Z,14Z-eicosatetraenoyl)-sn-glycero-3-phosphate + ADP + H(+) [RHEA:43316]
